Organism: Allium sativum
Source: MapMan bin assignment (PLAZA 5.0)

Genes assigned to this bin (1):
- Asa4G02324

MapMan bin: Amino acid metabolism > degradation > branched-chain amino acid > leucine > methylcrotonoyl-CoA carboxylase heterodimer > subunit beta
Identifier: 4.2.7.5.1.2
Parent bin: Amino acid metabolism > degradation > branched-chain amino acid > leucine > methylcrotonoyl-CoA carboxylase heterodimer
